Pbr012678.1 targets
Pyrus bretschneideri, PlantRegMap

Method: promoter motif matches that lie in conserved elements or pass the FunTFBS conservation filter

Targets with a functional binding site (FunTFBS) (4):
Pbr025468.1, Pbr035753.1, Pbr042889.1, Pbr012819.1

Targets with a motif in a conserved element (17):
Pbr000345.1, Pbr023819.1, Pbr015701.1, Pbr042127.1, Pbr033635.1, Pbr036615.1, Pbr033308.1, Pbr040504.1, Pbr003155.1, Pbr019135.1, Pbr022791.1, Pbr037072.1, Pbr004710.1, Pbr017323.1, Pbr030743.1, Pbr000530.1, Pbr008101.1
